# Cell division > cell cycle organisation > chromosome segregation > prospindle assembly factor (TPX2)

Organism: Oryza sativa Japonica Group
Source: MapMan bin assignment (MapMan store resource 541)

Genes assigned to this bin (1):
- LOC9271299 (protein TPX2)

Identifier: 13.2.3.1
Parent bin: Cell division > cell cycle organisation > chromosome segregation
